Organism: Brassica rapa
Source: MapMan bin assignment (PLAZA 5.0)

Class-B endo-1,4-beta-glucanase (9):
BraA02t06784Z, BraA02t07453Z, BraA07t29173Z, BraA07t30735Z, BraA07t31275Z, BraA07t31331Z, BraA09t35829Z, BraA09t39646Z, BraA09t42195Z

Class-C endo-1,4-beta-glucanase (5):
BraA09t37081Z BraA06t23616Z BraA03t12112Z BraA09t37119Z BraA05t20988Z

MapMan bin: Cell wall organisation > cellulose > cellulose modification
Identifier: 21.1.3
Parent bin: Cell wall organisation > cellulose
Child terms with annotated genes: Cell wall organisation > cellulose > cellulose modification > class-B endo-1,4-beta-glucanase (9); Cell wall organisation > cellulose > cellulose modification > class-C endo-1,4-beta-glucanase (5)
